Organism: Erigeron canadensis
Source: MapMan bin assignment (PLAZA 5.0)

Genes assigned to this bin (1):
- ECA240G2058

MapMan bin: Vesicle trafficking > post-Golgi trafficking > vesicle tethering > HOPS/CORVET tethering complexes > component VPS11
Identifier: 22.3.4.9.1
Parent bin: Vesicle trafficking > post-Golgi trafficking > vesicle tethering > HOPS/CORVET tethering complexes
